Pathway: Purine metabolism - Aeromonas sp. 2692-1
KEGG pathway aej00230
Organism: Aeromonas sp. 2692-1 (Prokaryotes > Bacteria > other Gammaproteobacteria > Aeromonas)
Projected from a reference pathway through KEGG orthologs, so not all of it need apply to this organism.
Class: Metabolism > Nucleotide metabolism

De novo purine biosynthesis, PRPP + glutamine => IMP (module M00048, complete in this genome):
1. 5-Phospho-alpha-D-ribose 1-diphosphate + L-Glutamine => 5-Phosphoribosylamine. 5-Phosphoribosylamine + Diphosphate + L-Glutamate <=> L-Glutamine + 5-Phospho-alpha-D-ribose 1-diphosphate + H2O (R01072, EC 2.4.2.14). Catalysed by amidophosphoribosyltransferase: purF (E5E97_14585).
2. 5-Phosphoribosylamine => 5'-Phosphoribosylglycinamide. ATP + 5-Phosphoribosylamine + Glycine <=> ADP + Orthophosphate + 5'-Phosphoribosylglycinamide (R04144, EC 6.3.4.13). Catalysed by phosphoribosylamine---glycine ligase: purD (E5E97_08770).
3. 5'-Phosphoribosylglycinamide => 5'-Phosphoribosyl-N-formylglycinamide. 10-Formyltetrahydrofolate + 5'-Phosphoribosylglycinamide <=> Tetrahydrofolate + 5'-Phosphoribosyl-N-formylglycinamide (R04325, EC 2.1.2.2). Catalysed by phosphoribosylglycinamide formyltransferase 1: purN (E5E97_19480). Alternatively: Formate + ATP + 5'-Phosphoribosylglycinamide <=> ADP + Orthophosphate + 5'-Phosphoribosyl-N-formylglycinamide (R06974, EC 6.3.1.21). Catalysed by phosphoribosylglycinamide formyltransferase 2: purT (E5E97_17055).
4. 5'-Phosphoribosyl-N-formylglycinamide => 2-(Formamido)-N1-(5'-phosphoribosyl)acetamidine. ATP + 5'-Phosphoribosyl-N-formylglycinamide + L-Glutamine + H2O <=> ADP + Orthophosphate + 2-(Formamido)-N1-(5'-phosphoribosyl)acetamidine + L-Glutamate (R04463, EC 6.3.5.3). Catalysed by phosphoribosylformylglycinamidine synthase: purL (E5E97_14055).
5. 2-(Formamido)-N1-(5'-phosphoribosyl)acetamidine => Aminoimidazole ribotide. ATP + 2-(Formamido)-N1-(5'-phosphoribosyl)acetamidine <=> ADP + Orthophosphate + Aminoimidazole ribotide (R04208, EC 6.3.3.1). Catalysed by phosphoribosylformylglycinamidine cyclo-ligase: purM (E5E97_19475).
6. Aminoimidazole ribotide => 5-Carboxyamino-1-(5-phospho-D-ribosyl)imidazole. ATP + Aminoimidazole ribotide + HCO3- <=> ADP + Orthophosphate + 5-Carboxyamino-1-(5-phospho-D-ribosyl)imidazole (R07404, EC 6.3.4.18). Catalysed by 5-(carboxyamino)imidazole ribonucleotide synthase: E5E97_03990.
7. 5-Carboxyamino-1-(5-phospho-D-ribosyl)imidazole <=> 1-(5-Phospho-D-ribosyl)-5-amino-4-imidazolecarboxylate (R07405, EC 5.4.99.18). Catalysed by 5-(carboxyamino)imidazole ribonucleotide mutase: purE (E5E97_03985), purE (E5E97_05530).
8. 1-(5-Phospho-D-ribosyl)-5-amino-4-imidazolecarboxylate <=> 1-(5'-Phosphoribosyl)-5-amino-4-(N-succinocarboxamide)-imidazole. ATP + 1-(5-Phospho-D-ribosyl)-5-amino-4-imidazolecarboxylate + L-Aspartate <=> ADP + Orthophosphate + 1-(5'-Phosphoribosyl)-5-amino-4-(N-succinocarboxamide)-imidazole (R04591, EC 6.3.2.6). Catalysed by phosphoribosylaminoimidazole-succinocarboxamide synthase: E5E97_09060.
9. 1-(5'-Phosphoribosyl)-5-amino-4-(N-succinocarboxamide)-imidazole <=> 1-(5'-Phosphoribosyl)-5-amino-4-imidazolecarboxamide. 1-(5'-Phosphoribosyl)-5-amino-4-(N-succinocarboxamide)-imidazole <=> Fumarate + 1-(5'-Phosphoribosyl)-5-amino-4-imidazolecarboxamide (R04559, EC 4.3.2.2). Catalysed by adenylosuccinate lyase: purB (E5E97_12005).
10. 1-(5'-Phosphoribosyl)-5-amino-4-imidazolecarboxamide => 1-(5'-Phosphoribosyl)-5-formamido-4-imidazolecarboxamide. 10-Formyltetrahydrofolate + 1-(5'-Phosphoribosyl)-5-amino-4-imidazolecarboxamide <=> Tetrahydrofolate + 1-(5'-Phosphoribosyl)-5-formamido-4-imidazolecarboxamide (R04560, EC 2.1.2.3). Catalysed by phosphoribosylaminoimidazolecarboxamide formyltransferase / IMP cyclohydrolase: purH (E5E97_08775).
11. 1-(5'-Phosphoribosyl)-5-formamido-4-imidazolecarboxamide <=> IMP. IMP + H2O <=> 1-(5'-Phosphoribosyl)-5-formamido-4-imidazolecarboxamide (R01127, EC 3.5.4.10). Catalysed by phosphoribosylaminoimidazolecarboxamide formyltransferase / IMP cyclohydrolase: purH.

Adenine ribonucleotide degradation, AMP => Urate (module M00958, complete in this genome):
1. AMP => IMP. Reaction R00181. No gene is listed for this step.
2. IMP => Inosine. IMP + H2O <=> Inosine + Orthophosphate (R01126, EC 3.1.3.5, 3.1.3.-). Catalysed by 5'-nucleotidase: E5E97_14810, E5E97_21415; 5'-nucleotidase: E5E97_18585; 5'/3'-nucleotidase: surE (E5E97_08700); 5'-nucleotidase / UDP-sugar diphosphatase: E5E97_09615; GMP/IMP 5'-nucleotidase: E5E97_07180.
3. From the substrate of step 1: AMP => Adenosine. AMP + H2O <=> Adenosine + Orthophosphate (R00183, EC 3.1.3.5). Catalysed by 5'-nucleotidase: E5E97_14810, E5E97_21415; 5'-nucleotidase: E5E97_18585; 5'/3'-nucleotidase: surE; 5'-nucleotidase / UDP-sugar diphosphatase: E5E97_09615.
4. Adenosine => Inosine. Adenosine + H2O <=> Inosine + Ammonia (R01560, EC 3.5.4.4). Catalysed by adenosine deaminase: E5E97_05585; purine-nucleoside/S-methyl-5'-thioadenosine phosphorylase / adenosine deaminase: pgeF (E5E97_03120).
5. Inosine <=> Hypoxanthine. Inosine + Orthophosphate <=> Hypoxanthine + alpha-D-Ribose 1-phosphate (R01863, EC 2.4.2.1). Catalysed by purine-nucleoside phosphorylase: xapA (E5E97_09365); purine-nucleoside phosphorylase: deoD (E5E97_00870), deoD (E5E97_20645); purine-nucleoside/S-methyl-5'-thioadenosine phosphorylase / adenosine deaminase: pgeF; purine/pyrimidine-nucleoside phosphorylase: E5E97_16955.
6. Hypoxanthine => Xanthine. Hypoxanthine + NAD+ + H2O <=> Xanthine + NADH + H+ (R01768, EC 1.17.1.4). Catalysed by xanthine dehydrogenase molybdenum-binding subunit: xdhA (E5E97_16745); xanthine dehydrogenase FAD-binding subunit: xdhB (E5E97_16740); xanthine dehydrogenase iron-sulfur-binding subunit: xdhC (E5E97_16735).
7. Xanthine => Urate. Xanthine + NAD+ + H2O <=> Urate + NADH + H+ (R02103, EC 1.17.1.4). Catalysed by xanthine dehydrogenase molybdenum-binding subunit: xdhA; xanthine dehydrogenase FAD-binding subunit: xdhB; xanthine dehydrogenase iron-sulfur-binding subunit: xdhC.

Guanine ribonucleotide biosynthesis, IMP => GDP,GTP (module M00050, complete in this genome):
1. IMP => Xanthosine 5'-phosphate. IMP + NAD+ + H2O <=> Xanthosine 5'-phosphate + NADH + H+ (R01130, EC 1.1.1.205). Catalysed by IMP dehydrogenase: guaB (E5E97_17505).
2. Xanthosine 5'-phosphate => GMP. ATP + Xanthosine 5'-phosphate + Ammonia <=> AMP + Diphosphate + GMP (R01230, EC 6.3.5.2). Catalysed by GMP synthase (glutamine-hydrolysing): guaA (E5E97_17500). Alternatively: ATP + Xanthosine 5'-phosphate + L-Glutamine + H2O <=> AMP + Diphosphate + GMP + L-Glutamate (R01231, EC 6.3.5.2). Catalysed by GMP synthase (glutamine-hydrolysing): guaA.
3. GMP <=> GDP. ATP + GMP <=> ADP + GDP (R00332, EC 2.7.4.8). Catalysed by guanylate kinase: E5E97_04130.
4. GDP <=> GTP. ATP + GDP <=> ADP + GTP (R00330, EC 2.7.4.6). Catalysed by nucleoside-diphosphate kinase: E5E97_13995.

Adenine ribonucleotide biosynthesis, IMP => ADP,ATP (module M00049, complete in this genome):
1. IMP => N6-(1,2-Dicarboxyethyl)-AMP. GTP + IMP + L-Aspartate <=> GDP + Orthophosphate + N6-(1,2-Dicarboxyethyl)-AMP (R01135, EC 6.3.4.4). Catalysed by adenylosuccinate synthase: E5E97_21185.
2. N6-(1,2-Dicarboxyethyl)-AMP => AMP. N6-(1,2-Dicarboxyethyl)-AMP <=> Fumarate + AMP (R01083, EC 4.3.2.2). Catalysed by adenylosuccinate lyase: purB.
3. AMP <=> ADP. ATP + AMP <=> 2 ADP (R00127, EC 2.7.4.3). Catalysed by adenylate kinase: E5E97_17715.
4. ADP <=> ATP. ATP + NDP <=> ADP + Nucleoside triphosphate (R00331, EC 2.7.4.6). Catalysed by nucleoside-diphosphate kinase: E5E97_13995.

Deoxyribonucleotide biosynthesis, ADP/GDP/CDP/UDP => dATP/dGTP/dCTP/dUTP (module M00053, complete in this genome):
1. ADP => dADP. dADP + Thioredoxin disulfide + H2O <=> Thioredoxin + ADP (R02017, EC 1.17.4.1). Catalysed by ribonucleoside-diphosphate reductase alpha chain: E5E97_08930, nrdA (E5E97_15790); ribonucleoside-diphosphate reductase beta chain: nrdB (E5E97_15785).
2. dADP <=> dATP. ATP + dADP <=> ADP + dATP (R01137, EC 2.7.4.6). Catalysed by nucleoside-diphosphate kinase: E5E97_13995.
3. New starting compound: GDP => dGDP. dGDP + Thioredoxin disulfide + H2O <=> GDP + Thioredoxin (R02019, EC 1.17.4.1). Catalysed by ribonucleoside-diphosphate reductase alpha chain: E5E97_08930, nrdA; ribonucleoside-diphosphate reductase beta chain: nrdB.
4. dGDP <=> dGTP. ATP + dGDP <=> ADP + dGTP (R01857, EC 2.7.4.6). Catalysed by nucleoside-diphosphate kinase: E5E97_13995.
5. New starting compound: CDP => dCDP. dCDP + Thioredoxin disulfide + H2O <=> Thioredoxin + CDP (R02024, EC 1.17.4.1). Catalysed by ribonucleoside-diphosphate reductase alpha chain: E5E97_08930, nrdA; ribonucleoside-diphosphate reductase beta chain: nrdB.
6. dCDP => dCTP. ATP + dCDP <=> ADP + dCTP (R02326, EC 2.7.4.6). Catalysed by nucleoside-diphosphate kinase: E5E97_13995.
7. New starting compound: UDP => dUDP. dUDP + Thioredoxin disulfide + H2O <=> Thioredoxin + UDP (R02018, EC 1.17.4.1). Catalysed by ribonucleoside-diphosphate reductase alpha chain: E5E97_08930, nrdA; ribonucleoside-diphosphate reductase beta chain: nrdB.
8. dUDP => dUTP. ATP + dUDP <=> ADP + dUTP (R02331, EC 2.7.4.6). Catalysed by nucleoside-diphosphate kinase: E5E97_13995.

Guanine ribonucleotide degradation, GMP => Urate (module M00959, complete in this genome):
1. GMP => Guanosine. GMP + H2O <=> Guanosine + Orthophosphate (R01227, EC 3.1.3.5, 3.1.3.-). Catalysed by 5'-nucleotidase: E5E97_14810, E5E97_21415; 5'-nucleotidase: E5E97_18585; 5'/3'-nucleotidase: surE; 5'-nucleotidase / UDP-sugar diphosphatase: E5E97_09615; GMP/IMP 5'-nucleotidase: E5E97_07180.
2. Guanosine <=> Guanine. Guanosine + Orthophosphate <=> Guanine + alpha-D-Ribose 1-phosphate (R02147, EC 2.4.2.1). Catalysed by purine-nucleoside phosphorylase: xapA; purine-nucleoside phosphorylase: deoD; purine-nucleoside/S-methyl-5'-thioadenosine phosphorylase / adenosine deaminase: pgeF; purine/pyrimidine-nucleoside phosphorylase: E5E97_16955.
3. Guanine => Xanthine. Guanine + H2O <=> Xanthine + Ammonia (R01676, EC 3.5.4.3). Catalysed by guanine deaminase: E5E97_13265, guaD (E5E97_16755).
4. Xanthine => Urate. Reaction R02103 (xdhA, xdhB, xdhC), as in step 7 of module M00958.

Further reactions:
- D-Ribose 5-phosphate => 5-Phospho-alpha-D-ribose 1-diphosphate. ATP + D-Ribose 5-phosphate <=> AMP + 5-Phospho-alpha-D-ribose 1-diphosphate (R01049, EC 2.7.6.1). Catalysed by ribose-phosphate pyrophosphokinase: E5E97_21410.
- 1-(5'-Phosphoribosyl)-5-amino-4-imidazolecarboxamide <=> 5-Amino-4-imidazolecarboxyamide. 1-(5'-Phosphoribosyl)-5-amino-4-imidazolecarboxamide + Diphosphate <=> 5-Amino-4-imidazolecarboxyamide + 5-Phospho-alpha-D-ribose 1-diphosphate (R04378, EC 2.4.2.7). Catalysed by adenine phosphoribosyltransferase: E5E97_16585.
- AMP => Adenine. AMP + H2O <=> Adenine + D-Ribose 5-phosphate (R00182, EC 3.2.2.4). Catalysed by pyrimidine/purine-5'-nucleotide nucleosidase: E5E97_10400.
- Adenine => Hypoxanthine. Adenine + H2O <=> Hypoxanthine + Ammonia (R01244, EC 3.5.4.2). Catalysed by adenine deaminase: E5E97_18580.
- Hypoxanthine => IMP. IMP + Diphosphate <=> Hypoxanthine + 5-Phospho-alpha-D-ribose 1-diphosphate (R01132, EC 2.4.2.8). Catalysed by hypoxanthine phosphoribosyltransferase: hpt (E5E97_00150).
- Adenine <=> Deoxyadenosine. Deoxyadenosine + Orthophosphate <=> Adenine + 2-Deoxy-D-ribose 1-phosphate (R02557, EC 2.4.2.1). Catalysed by purine-nucleoside phosphorylase: xapA; purine-nucleoside phosphorylase: deoD.
- dAMP <=> dADP. ATP + dAMP <=> ADP + dADP (R01547, EC 2.7.4.3). Catalysed by adenylate kinase: E5E97_17715.
- dAMP <=> Deoxyadenosine. dAMP + H2O <=> Deoxyadenosine + Orthophosphate (R02088, EC 3.1.3.5, 3.1.3.89). Catalysed by 5'-nucleotidase: E5E97_14810, E5E97_21415; 5'-nucleotidase: E5E97_18585; 5'/3'-nucleotidase: surE; 5'-deoxynucleotidase: E5E97_17395; 5'-nucleotidase / UDP-sugar diphosphatase: E5E97_09615.
- Deoxyadenosine => Deoxyinosine. Deoxyadenosine + H2O <=> Deoxyinosine + Ammonia (R02556, EC 3.5.4.4). Catalysed by adenosine deaminase: E5E97_05585.
- Deoxyinosine <=> Hypoxanthine. Deoxyinosine + Orthophosphate <=> Hypoxanthine + 2-Deoxy-D-ribose 1-phosphate (R02748, EC 2.4.2.1). Catalysed by purine-nucleoside phosphorylase: xapA; purine-nucleoside phosphorylase: deoD.
- AMP <=> Adenine. AMP + Diphosphate <=> Adenine + 5-Phospho-alpha-D-ribose 1-diphosphate (R00190, EC 2.4.2.7). Catalysed by adenine phosphoribosyltransferase: E5E97_16585.
- Inosine <=> IMP. ATP + Inosine <=> ADP + IMP (R01131, EC 2.7.1.73). Catalysed by inosine kinase: E5E97_17700.
- Adenosine <=> Adenine. Adenosine + Orthophosphate <=> Adenine + alpha-D-Ribose 1-phosphate (R01561, EC 2.4.2.1). Catalysed by purine-nucleoside phosphorylase: xapA; purine-nucleoside phosphorylase: deoD; purine-nucleoside/S-methyl-5'-thioadenosine phosphorylase / adenosine deaminase: pgeF; purine/pyrimidine-nucleoside phosphorylase: E5E97_16955.
- Xanthine => Xanthosine 5'-phosphate. Xanthosine 5'-phosphate + Diphosphate <=> Xanthine + 5-Phospho-alpha-D-ribose 1-diphosphate (R02142, EC 2.4.2.22, 2.4.2.8). Catalysed by hypoxanthine phosphoribosyltransferase: hpt; xanthine phosphoribosyltransferase: E5E97_23075.
- Xanthosine 5'-phosphate => Xanthosine. Xanthosine 5'-phosphate + H2O <=> Xanthosine + Orthophosphate (R02719, EC 3.1.3.5). Catalysed by 5'-nucleotidase: E5E97_14810, E5E97_21415; 5'-nucleotidase: E5E97_18585; 5'/3'-nucleotidase: surE; 5'-nucleotidase / UDP-sugar diphosphatase: E5E97_09615.
- Xanthosine <=> Xanthine. Xanthosine + Orthophosphate <=> Xanthine + alpha-D-Ribose 1-phosphate (R02297, EC 2.4.2.1). Catalysed by purine-nucleoside phosphorylase: xapA; purine-nucleoside phosphorylase: deoD; purine/pyrimidine-nucleoside phosphorylase: E5E97_16955.
- Carbamoyl phosphate => HCO3- + Ammonia. ATP + Ammonia + HCO3- <=> ADP + Carbamoyl phosphate + H2O (R00150, EC 2.7.2.2). Catalysed by carbamate kinase: arcC (E5E97_03230), arcC (E5E97_16805).
- P1,P4-Bis(5'-adenosyl)tetraphosphate => ADP. P1,P4-Bis(5'-adenosyl)tetraphosphate + H2O <=> 2 ADP (R00125, EC 3.6.1.41). Catalysed by bis(5'-nucleosyl)-tetraphosphatase (symmetrical): E5E97_09270.
- ATP => AMP. ATP + H2O <=> AMP + Diphosphate (R00087, EC 3.6.1.9). Catalysed by nucleoside triphosphate diphosphatase: mazG (E5E97_08665).
- ATP => 3',5'-Cyclic AMP. ATP <=> 3',5'-Cyclic AMP + Diphosphate (R00089, EC 4.6.1.1). Catalysed by adenylate cyclase, class 1: E5E97_06620; adenylate cyclase, class 2: E5E97_15385.
- 3',5'-Cyclic AMP => AMP. 3',5'-Cyclic AMP + H2O <=> AMP (R00191, EC 3.1.4.53). Catalysed by 3',5'-cyclic-AMP phosphodiesterase: cpdA (E5E97_01550).
- ATP => dATP. ATP + Formate <=> dATP + CO2 + H2O (R11634, EC 1.1.98.6). Catalysed by ribonucleoside-triphosphate reductase (formate): nrdD (E5E97_10785).
- GMP => IMP. IMP + Ammonia + NADP+ <=> GMP + NADPH + H+ (R01134, EC 1.7.1.7). Catalysed by GMP reductase: E5E97_22070.
- GMP <=> Guanosine. ATP + Guanosine <=> ADP + GMP (R01228, EC 2.7.1.73). Catalysed by inosine kinase: E5E97_17700.
- Guanine => GMP. GMP + Diphosphate <=> Guanine + 5-Phospho-alpha-D-ribose 1-diphosphate (R01229, EC 2.4.2.22, 2.4.2.8). Catalysed by hypoxanthine phosphoribosyltransferase: hpt; xanthine phosphoribosyltransferase: E5E97_23075.
- dGTP => dGMP. dGTP + H2O <=> dGMP + Diphosphate (R01855, EC 3.6.1.-). Catalysed by XTP/dITP diphosphohydrolase: rdgB (E5E97_08800).
- dGMP <=> Deoxyguanosine. dGMP + H2O <=> Deoxyguanosine + Orthophosphate (R01968, EC 3.1.3.5, 3.1.3.89). Catalysed by 5'-nucleotidase: E5E97_14810, E5E97_21415; 5'-nucleotidase: E5E97_18585; 5'/3'-nucleotidase: surE; 5'-deoxynucleotidase: E5E97_17395; 5'-nucleotidase / UDP-sugar diphosphatase: E5E97_09615.
- dGMP <=> dGDP. ATP + dGMP <=> ADP + dGDP (R02090, EC 2.7.4.8). Catalysed by guanylate kinase: E5E97_04130.
- N6-Succino-2-amino-2'-deoxyadenylate => dZMP. N6-Succino-2-amino-2'-deoxyadenylate <=> dZMP + Fumarate (R12851, EC 4.3.2.2). Catalysed by adenylosuccinate lyase: purB.
- dZMP => dZDP. dZMP + ATP <=> dZDP + ADP (R12852, EC 2.7.4.8). Catalysed by guanylate kinase: E5E97_04130.
- dZDP => dZTP. dZDP + ATP <=> dZTP + ADP (R12853, EC 2.7.4.6). Catalysed by nucleoside-diphosphate kinase: E5E97_13995.
- Deoxyguanosine <=> Guanine. Deoxyguanosine + Orthophosphate <=> Guanine + 2-Deoxy-D-ribose 1-phosphate (R01969, EC 2.4.2.1). Catalysed by purine-nucleoside phosphorylase: xapA; purine-nucleoside phosphorylase: deoD.
- dGTP => Deoxyguanosine. dGTP + H2O <=> Deoxyguanosine + Triphosphate (R01856, EC 3.1.5.1). Catalysed by dGTPase: E5E97_09100.
- GTP => GMP. GTP + H2O <=> GMP + Diphosphate (R00426, EC 3.6.1.9). Catalysed by nucleoside triphosphate diphosphatase: mazG.
- GTP => Guanosine 3'-diphosphate 5'-triphosphate. ATP + GTP <=> AMP + Guanosine 3'-diphosphate 5'-triphosphate (R00429, EC 2.7.6.5). Catalysed by GTP pyrophosphokinase: relA (E5E97_08660); GTP diphosphokinase / guanosine-3',5'-bis(diphosphate) 3'-diphosphatase: spoT (E5E97_04140).
- Guanosine 3'-diphosphate 5'-triphosphate <=> Guanosine 3',5'-bis(diphosphate). Guanosine 3'-diphosphate 5'-triphosphate + H2O <=> Guanosine 3',5'-bis(diphosphate) + Orthophosphate (R03409, EC 3.6.1.11, 3.6.1.40). Catalysed by exopolyphosphatase / guanosine-5'-triphosphate,3'-diphosphate pyrophosphatase: gppA (E5E97_04645), ppx (E5E97_19520).
- Guanosine 3',5'-bis(diphosphate) <=> GDP. Guanosine 3',5'-bis(diphosphate) + H2O <=> GDP + Diphosphate (R00336, EC 3.1.7.2). Catalysed by GTP diphosphokinase / guanosine-3',5'-bis(diphosphate) 3'-diphosphatase: spoT.
- GTP => 3',5'-Cyclic GMP. GTP <=> 3',5'-Cyclic GMP + Diphosphate (R00434, EC 4.6.1.1). Catalysed by adenylate cyclase, class 1: E5E97_06620; adenylate cyclase, class 2: E5E97_15385.
- GTP => dGTP. GTP + Formate <=> dGTP + CO2 + H2O (R11633, EC 1.1.98.6). Catalysed by ribonucleoside-triphosphate reductase (formate): nrdD.
- IDP <=> ITP. ATP + IDP <=> ADP + ITP (R00722, EC 2.7.4.6). Catalysed by nucleoside-diphosphate kinase: E5E97_13995.
- ITP => IMP. ITP + H2O <=> IMP + Diphosphate (R00720, EC 3.6.1.66). Catalysed by XTP/dITP diphosphohydrolase: rdgB; nucleoside triphosphate diphosphatase: mazG.
- ADP-ribose => D-Ribose 5-phosphate. ADP-ribose + H2O <=> AMP + D-Ribose 5-phosphate (R01054, EC 3.6.1.13, 3.6.1.-). Catalysed by ADP-ribose diphosphatase: E5E97_01560; ADP compounds hydrolase: nudE (E5E97_07185).
- alpha-D-Ribose 1-phosphate <=> D-Ribose 5-phosphate (R01057, EC 5.4.2.2, 5.4.2.7). Catalysed by phosphoglucomutase: E5E97_12780; phosphopentomutase: E5E97_00875.
- XTP => Xanthosine 5'-phosphate. XTP + H2O <=> Xanthosine 5'-phosphate + Diphosphate (R02720, EC 3.6.1.66). Catalysed by XTP/dITP diphosphohydrolase: rdgB.
- dIDP <=> dITP. ATP + dIDP <=> ADP + dITP (R03530, EC 2.7.4.6). Catalysed by nucleoside-diphosphate kinase: E5E97_13995.
- dITP => 2'-Deoxyinosine 5'-phosphate. dITP + H2O <=> 2'-Deoxyinosine 5'-phosphate + Diphosphate (R03531, EC 3.6.1.66). Catalysed by XTP/dITP diphosphohydrolase: rdgB.
- 2',3'-Cyclic AMP => 3'-AMP. 2',3'-Cyclic AMP + H2O <=> 3'-AMP (R03537, EC 3.1.4.16). Catalysed by 2',3'-cyclic-nucleotide 2'-phosphodiesterase / 3'-nucleotidase: E5E97_07055.
- 3'-AMP => Adenosine. 3'-AMP + H2O <=> Adenosine + Orthophosphate (R01562, EC 3.1.3.6). Catalysed by 2',3'-cyclic-nucleotide 2'-phosphodiesterase / 3'-nucleotidase: E5E97_07055; 5'/3'-nucleotidase: surE.
- 2',3'-Cyclic GMP => Guanosine 3'-phosphate. 2',3'-Cyclic GMP + H2O <=> Guanosine 3'-phosphate (R05135, EC 3.1.4.16). Catalysed by 2',3'-cyclic-nucleotide 2'-phosphodiesterase / 3'-nucleotidase: E5E97_07055.
- Guanosine 3'-phosphate => Guanosine. Guanosine 3'-phosphate + H2O <=> Guanosine + Orthophosphate (R02148, EC 3.1.3.6). Catalysed by 2',3'-cyclic-nucleotide 2'-phosphodiesterase / 3'-nucleotidase: E5E97_07055; 5'/3'-nucleotidase: surE.
- Sulfate => Adenylyl sulfate. ATP + Sulfate <=> Diphosphate + Adenylyl sulfate (R00529, EC 2.7.7.4). Catalysed by sulfate adenylyltransferase subunit 1: cysN (E5E97_00250); sulfate adenylyltransferase subunit 2: cysD (E5E97_00255).
- Adenylyl sulfate => 3'-Phosphoadenylyl sulfate. ATP + Adenylyl sulfate <=> ADP + 3'-Phosphoadenylyl sulfate (R00509, EC 2.7.1.25). Catalysed by adenylylsulfate kinase: cysC (E5E97_00240).

Modules complete in this genome:
- De novo purine biosynthesis, PRPP + glutamine => IMP (M00048)
- Adenine ribonucleotide biosynthesis, IMP => ADP,ATP (M00049)
- Guanine ribonucleotide biosynthesis, IMP => GDP,GTP (M00050)
- Deoxyribonucleotide biosynthesis, ADP/GDP/CDP/UDP => dATP/dGTP/dCTP/dUTP (M00053)
- PRPP biosynthesis, ribose-5P => PRPP (M00005)
- Guanine ribonucleotide degradation, GMP => Urate (M00959)
- Adenine ribonucleotide degradation, AMP => Urate (M00958)
